One subsystem of AGORA2 Lachnospiraceae nov ERR1022436, a genome-scale metabolic model of Lachnospiraceae nov ERR1022436, version 2.01: 38 reactions and 23 genes.
Reactions are grouped by the subsystem they have in other AGORA2 strains.

1. Adenylate Kinase, EC 2.7.4.3
   AMP + ATP ⇌ 2 ADP  (cytoplasm)
   Genes: ERR1022436.contigs.RAST.CDS.2499
   Rhea 12976; KEGG R00127; MetaNetX MNXR95450

2. adenylate kinase (Inorganic triphosphate), EC 2.7.4.3
   AMP + triphosphate(5-) ⇌ ADP + Diphosphate  (cytoplasm)
   Genes: ERR1022436.contigs.RAST.CDS.2499
   MetaNetX MNXR480

3. ADPribose Diphosphatase, EC 3.6.1.13
   ADPribose + Water → AMP + 2 proton + alpha-D-Ribose 5-phosphate  (cytoplasm)
   Genes: ERR1022436.contigs.RAST.CDS.602
   MetaNetX MNXR95480

4. Adenylosuccinate Synthase, EC 6.3.4.4
   L-aspartate + GTP + IMP → N6-(1,2-Dicarboxyethyl)-AMP + GDP + 2 proton + hydrogenphosphate  (cytoplasm)
   Genes: ERR1022436.contigs.RAST.CDS.595
   Rhea 15756; KEGG R01135; MetaNetX MNXR95495

5. 3, 5-Bisphosphate Nucleotidase, EC 3.1.3.7, 3.1.3.97
   Water + adenosine 3,5-bismonophosphate(4-) → AMP + hydrogenphosphate  (cytoplasm)
   Rhea 10043; KEGG R00188; MetaNetX MNXR96321

6. ATPcytidine 5-Phosphotransferase, EC 2.7.1.213, 2.7.1.48
   ATP + Cytidine → ADP + CMP + proton  (cytoplasm)
   Genes: ERR1022436.contigs.RAST.CDS.567 or ERR1022436.contigs.RAST.CDS.1000
   Rhea 24677; KEGG R00513; MetaNetX MNXR97041

7. cytidine kinase (GTP), EC 2.7.1.213, 2.7.1.48
   Cytidine + GTP → CMP + GDP + proton  (cytoplasm)
   Genes: ERR1022436.contigs.RAST.CDS.567 or ERR1022436.contigs.RAST.CDS.1000
   Rhea 28165; KEGG R00517; MetaNetX MNXR97042

8. ITPcytidine 5-phosphotransferase, EC 2.7.4.14
   Cytidine + ITP(3-) → CMP + proton + IDP(3-)  (cytoplasm)
   Genes: ERR1022436.contigs.RAST.CDS.3417 or ERR1022436.contigs.RAST.CDS.3031 or ERR1022436.contigs.RAST.CDS.772 or ERR1022436.contigs.RAST.CDS.3642
   MetaNetX MNXR73711

9. Cytidylate Kinase (CMP), EC 2.7.4.14, 2.7.4.25
   ATP + CMP ⇌ ADP + CDP  (cytoplasm)
   Genes: ERR1022436.contigs.RAST.CDS.3031 or ERR1022436.contigs.RAST.CDS.3642 or ERR1022436.contigs.RAST.CDS.772 or ERR1022436.contigs.RAST.CDS.3417
   Rhea 11603; KEGG R00512; MetaNetX MNXR97047

10. Nucleoside-Diphosphate Kinase (ATP:CDP), EC 2.7.4.6
   ATP + CDP ⇌ ADP + CTP  (cytoplasm)
   Rhea 25240; KEGG R00570; MetaNetX MNXR101936

11. ribonucleoside-triphosphate reductase (CTP), EC 1.17.4.2
   CTP + Reduced thioredoxin → dCTP + Water + Oxidized thioredoxin  (cytoplasm)
   Genes: ERR1022436.contigs.RAST.CDS.2467
   KEGG R02022; MetaNetX MNXR104076

12. Cytidylate Kinase (dCMP), EC 2.7.4.13, 2.7.4.14, 2.7.4.25
   ATP + dCMP ⇌ ADP + dCDP  (cytoplasm)
   Genes: ERR1022436.contigs.RAST.CDS.3031 or ERR1022436.contigs.RAST.CDS.772 or ERR1022436.contigs.RAST.CDS.3642 or ERR1022436.contigs.RAST.CDS.3417
   Rhea 25097; KEGG R01665; MetaNetX MNXR97053

13. Deoxyadenosine Deaminase, EC 3.5.4.4
   2-deoxyadenosine + Water + proton → Deoxyinosine + Ammonium  (cytoplasm)
   Genes: ERR1022436.contigs.RAST.CDS.2743
   Rhea 28193; KEGG R02556; MetaNetX MNXR97076

14. Deoxyguanylate Kinase (dGMP:ATP), EC 2.7.4.12, 2.7.4.13, 2.7.4.8
   ATP + dGMP ⇌ ADP + dGDP  (cytoplasm)
   Genes: ERR1022436.contigs.RAST.CDS.1649 or ERR1022436.contigs.RAST.CDS.402
   Rhea 12700; KEGG R02090; MetaNetX MNXR97320

15. Deoxyuridine Phosphorylase, EC 2.4.2.1, 2.4.2.2, 2.4.2.3, 2.4.2.4
   Deoxyuridine + hydrogenphosphate ⇌ 2-Deoxy-D-ribose 1-phosphate + uracil  (cytoplasm)
   Genes: ERR1022436.contigs.RAST.CDS.255
   Rhea 22827; KEGG R02484; MetaNetX MNXR97818

16. Guanosine ribohydrolase, EC 3.2.2.1
   Guanosine + Water → Guanine + D-ribose  (cytoplasm)
   Genes: ERR1022436.contigs.RAST.CDS.3396
   MetaNetX MNXR69180

17. IMP Dehydrogenase, EC 1.1.1.205
   Water + IMP + Nicotinamide adenine dinucleotide → proton + Nicotinamide adenine dinucleotide - reduced + Xanthosine 5-phosphate  (cytoplasm)
   Genes: ERR1022436.contigs.RAST.CDS.3723 or ERR1022436.contigs.RAST.CDS.3072
   Rhea 11711; KEGG R01130; MetaNetX MNXR100830

18. GMP Synthase, EC 6.3.5.2
   ATP + L-glutamine + Water + Xanthosine 5-phosphate → AMP + L-glutamate + GMP + 2 proton + Diphosphate  (cytoplasm)
   Genes: ERR1022436.contigs.RAST.CDS.2324 or ERR1022436.contigs.RAST.CDS.2937
   Rhea 11683; KEGG R01231; MetaNetX MNXR100384

19. Guanylate Kinase (GMP:ATP), EC 2.7.4.8
   ATP + GMP ⇌ ADP + GDP  (cytoplasm)
   Genes: ERR1022436.contigs.RAST.CDS.1649 or ERR1022436.contigs.RAST.CDS.402
   Rhea 20783; KEGG R00332; MetaNetX MNXR100144

20. guanylate kinase (GMPdATP), EC 2.7.4.8
   dATP + GMP ⇌ dADP + GDP  (cytoplasm)
   Genes: ERR1022436.contigs.RAST.CDS.402 or ERR1022436.contigs.RAST.CDS.1649
   MetaNetX MNXR69139

21. ATP:AMP Phosphotransferase Ec:2.7.4.11
   ATP + dAMP(2-) ⇌ ADP + dADP  (cytoplasm)
   Genes: ERR1022436.contigs.RAST.CDS.2499
   MetaNetX MNXR68634

22. Inosine hydrolase, EC 3.2.2.8
   Water + Inosine → Hypoxanthine + D-ribose  (cytoplasm)
   Genes: ERR1022436.contigs.RAST.CDS.3396
   MetaNetX MNXR69281

23. hypoxanthine dehydrogenase, EC 1.17.1.4
   Water + Hypoxanthine + Nicotinamide adenine dinucleotide → proton + Nicotinamide adenine dinucleotide - reduced + Xanthine  (cytoplasm)
   Genes: ERR1022436.contigs.RAST.CDS.2807
   Rhea 24673; KEGG R01768; MetaNetX MNXR100747

24. Purine-Nucleoside Phosphorylase (Xanthosine), EC 2.4.2.-, 2.4.2.1
   hydrogenphosphate + xanthosine ⇌ alpha-D-Ribose 1-phosphate + Xanthine  (cytoplasm)
   Genes: ERR1022436.contigs.RAST.CDS.255
   Rhea 27641; KEGG R02297; MetaNetX MNXR103349

25. Purine-Nucleoside Phosphorylase (Adenosine), EC 2.4.2.1
   Adenosine + hydrogenphosphate ⇌ Adenine + alpha-D-Ribose 1-phosphate  (cytoplasm)
   Genes: ERR1022436.contigs.RAST.CDS.255
   Rhea 27645; KEGG R01561; MetaNetX MNXR103343

26. adenine deaminase, EC 3.5.4.2
   Adenine + Water + proton → Hypoxanthine + Ammonium  (cytoplasm)
   Genes: ERR1022436.contigs.RAST.CDS.2129
   Rhea 23691; KEGG R01244; MetaNetX MNXR95443

27. Nucleoside-Diphosphate Kinase (ATP:GDP), EC 2.7.4.6
   ATP + GDP ⇌ ADP + GTP  (cytoplasm)
   Rhea 27689; KEGG R00330; MetaNetX MNXR96119

28. Nucleoside-Diphosphate Kinase (ATP:UDP), EC 2.7.4.6
   ATP + UDP ⇌ ADP + UTP  (cytoplasm)
   Rhea 25101; KEGG R00156; MetaNetX MNXR101935

29. CTP Synthase (NH3), EC 6.3.4.2
   ATP + Ammonium + UTP → ADP + CTP + 2 proton + hydrogenphosphate  (cytoplasm)
   Genes: ERR1022436.contigs.RAST.CDS.2760
   Rhea 16600; KEGG R00571; MetaNetX MNXR96944

30. UTPcytidine 5-phosphotransferase, EC 2.7.1.48
   Cytidine + UTP → CMP + proton + UDP  (cytoplasm)
   Genes: ERR1022436.contigs.RAST.CDS.1000 or ERR1022436.contigs.RAST.CDS.567
   MetaNetX MNXR73672

31. ribonucleoside-triphosphate reductase (UTP), EC 1.17.4.2
   Reduced thioredoxin + UTP → dUTP + Water + Oxidized thioredoxin  (cytoplasm)
   Genes: ERR1022436.contigs.RAST.CDS.2467
   KEGG R02023; MetaNetX MNXR104079

32. ribonucleoside-triphosphate reductase (ATP), EC 1.17.4.2
   ATP + Reduced thioredoxin → dATP + Water + Oxidized thioredoxin  (cytoplasm)
   Genes: ERR1022436.contigs.RAST.CDS.2467
   KEGG R02014; MetaNetX MNXR104070

33. ribonucleoside-triphosphate reductase (GTP), EC 1.17.4.2
   GTP + Reduced thioredoxin → dGTP + Water + Oxidized thioredoxin  (cytoplasm)
   Genes: ERR1022436.contigs.RAST.CDS.2467
   KEGG R02020; MetaNetX MNXR104073

34. Thymidylate Synthase, EC 2.1.1.45
   dUMP + 5,10-Methylenetetrahydrofolate → 7,8-Dihydrofolate + dTMP  (cytoplasm)
   Genes: ERR1022436.contigs.RAST.CDS.653
   KEGG R02101; MetaNetX MNXR104889

35. DTMP Kinase, EC 2.7.4.12, 2.7.4.13, 2.7.4.9
   ATP + dTMP → ADP + dTDP  (cytoplasm)
   Rhea 13520; KEGG R02094; MetaNetX MNXR97804

36. Nucleoside-Diphosphate Kinase (ATP:dTDP), EC 2.7.4.6
   ATP + dTDP ⇌ ADP + dTTP  (cytoplasm)
   Rhea 27685; KEGG R02093; MetaNetX MNXR101937

37. UMP Kinase, EC 2.7.4.14, 2.7.4.22, 2.7.4.4
   ATP + UMP ⇌ ADP + UDP  (cytoplasm)
   KEGG R00158; MetaNetX MNXR105118

38. Xanthosine hydrolase, EC 3.2.2.8
   Water + xanthosine → D-ribose + Xanthine  (cytoplasm)
   Genes: ERR1022436.contigs.RAST.CDS.3396
   MetaNetX MNXR70077

Subsystem: Nucleotide interconversion